Disease: Bardet-Biedl syndrome 11
Species: Mus musculus
Database: Rat Genome Database disease ontology annotations
Description: A Bardet-Biedl syndrome that has material basis in mutation in the TRIM32 gene on chromosome 9q33.
Identifier: DOID:0110133
Synonyms: BBS11
Parent terms: is a Bardet-Biedl syndrome
Evidence codes: ISO sequence orthology

Genes annotated directly (1):
- Trim32 (tripartite motif-containing 32): ISO from CTD; ISO from OMIM
